Protein modification > phosphorylation > protein kinase (BUB)
Oryza sativa ssp. indica, MapMan bin assignment (PLAZA 5.0)

Identifier: 18.4.8
Parent bin: Protein modification > phosphorylation

Genes assigned to this bin (1):
- OsR498G0714394700.01
